Organism: Methanocella conradii HZ254. Proteins placed by automatic annotation (unreviewed entries).

Sub-pathway: sirohydrochlorin from precorrin-2
Step 1 of 1: precorrin-2 dehydrogenase (EC 1.3.1.76). Genes: cysG (Mtc_0325, H8IA30)
  precorrin-2 + NAD(+) = sirohydrochlorin + NADH + 2 H(+) [RHEA:15613]

Pathway: siroheme biosynthesis (porphyrin-containing compound metabolism) in Methanocella conradii HZ254.
